Peptidoglycan biosynthesis in Loigolactobacillus coryniformis subsp. torquens DSM 20004 = KCTC 3535

Class: Cell wall biogenesis. Proteins placed by automatic annotation (unreviewed entries).

Member: D-alanine--D-alanine ligase (EC 6.3.2.4). Genes: ddl (LC20004_02690, A0A2D1KL90), ddl (LC20004_02705, A0A2D1KLC1), ddl (LC20004_11890, A0A2D1KR58)
  2 D-alanine + ATP = D-alanyl-D-alanine + ADP + phosphate + H(+) [RHEA:11224]
Member: UDP-N-acetylmuramate dehydrogenase (EC 1.3.1.98). Genes: murB (LC20004_04800, A0A2D1KMD8)
  UDP-N-acetyl-alpha-D-muramate + NADP(+) = UDP-N-acetyl-3-O-(1-carboxyvinyl)-alpha-D-glucosamine + NADPH + H(+) [RHEA:12248]
Member: glutamate racemase (EC 5.1.1.3). Genes: murI (LC20004_09990, A0A2D1KPY5)
  L-glutamate = D-glutamate [RHEA:12813]
Member: UDP-N-acetylmuramoyl-L-alanine--D-glutamate ligase (EC 6.3.2.9). Genes: murD (LC20004_06485, A0A2D1KN63)
  UDP-N-acetyl-alpha-D-muramoyl-L-alanine + D-glutamate + ATP = UDP-N-acetyl-alpha-D-muramoyl-L-alanyl-D-glutamate + ADP + phosphate + H(+) [RHEA:16429]
Member: UDP-N-acetylglucosamine 1-carboxyvinyltransferase (EC 2.5.1.7). Genes: murA (LC20004_02655, A0A2D1KL98), murA (LC20004_06110, A0A2D1KMZ8)
  phosphoenolpyruvate + UDP-N-acetyl-alpha-D-glucosamine = UDP-N-acetyl-3-O-(1-carboxyvinyl)-alpha-D-glucosamine + phosphate [RHEA:18681]
Member: phospho-N-acetylmuramoyl-pentapeptide-transferase (EC 2.7.8.13). Genes: mraY (LC20004_06480, A0A2D1KN60)
  UDP-N-acetyl-alpha-D-muramoyl-L-alanyl-gamma-D-glutamyl-L-lysyl-D-alanyl-D-alanine + di-trans,octa-cis-undecaprenyl phosphate = Mur2Ac(oyl-L-Ala-gamma-D-Glu-L-Lys-D-Ala-D-Ala)-di-trans,octa-cis-undecaprenyl diphosphate + UMP [RHEA:21920]
Member: undecaprenyldiphospho-muramoylpentapeptide beta-N-acetylglucosaminyltransferase (EC 2.4.1.227). Genes: murG (LC20004_06490, A0A2D1KN33)
  Mur2Ac(oyl-L-Ala-gamma-D-Glu-L-Lys-D-Ala-D-Ala)-di-trans,octa-cis-undecaprenyl diphosphate + UDP-N-acetyl-alpha-D-glucosamine = beta-D-GlcNAc-(1->4)-Mur2Ac(oyl-L-Ala-gamma-D-Glu-L-Lys-D-Ala-D-Ala)-di-trans,octa-cis-undecaprenyl diphosphate + UDP + H(+) [RHEA:23192]
Member: UDP-N-acetylmuramate--L-alanine ligase (EC 6.3.2.8). Genes: murC (LC20004_09095, A0A2D1KPM1)
  UDP-N-acetyl-alpha-D-muramate + L-alanine + ATP = UDP-N-acetyl-alpha-D-muramoyl-L-alanine + ADP + phosphate + H(+) [RHEA:23372]
Member: UDP-N-acetylmuramoyl-tripeptide--D-alanyl-D-alanine ligase (EC 6.3.2.10). Genes: murF (LC20004_02695, A0A2D1KL95)
  D-alanyl-D-alanine + UDP-N-acetyl-alpha-D-muramoyl-L-alanyl-gamma-D-glutamyl-meso-2,6-diaminopimelate + ATP = UDP-N-acetyl-alpha-D-muramoyl-L-alanyl-gamma-D-glutamyl-meso-2,6-diaminopimeloyl-D-alanyl-D-alanine + ADP + phosphate + H(+) [RHEA:28374]
  UDP-N-acetyl-alpha-D-muramoyl-L-alanyl-gamma-D-glutamyl-L-lysine + D-alanyl-D-alanine + ATP = UDP-N-acetyl-alpha-D-muramoyl-L-alanyl-gamma-D-glutamyl-L-lysyl-D-alanyl-D-alanine + ADP + phosphate + H(+) [RHEA:16085]
Member: lipid II isoglutaminyl synthase (glutamine-hydrolyzing) (EC 6.3.5.13); glutaminase (EC 3.5.1.2). Genes: gatD (LC20004_11570, A0A2D1KQS7)
  beta-D-GlcNAc-(1->4)-Mur2Ac(oyl-L-Ala-gamma-D-Glu-L-Lys-D-Ala-D-Ala)-di-trans,octa-cis-undecaprenyl diphosphate + L-glutamine + ATP + H2O = beta-D-GlcNAc-(1->4)-Mur2Ac(oyl-L-Ala-D-isoglutaminyl-L-Lys-D-Ala-D-Ala)-di-trans,octa-cis-undecaprenyl diphosphate + L-glutamate + ADP + phosphate + H(+) [RHEA:57928]
  L-glutamine + H2O = L-glutamate + NH4(+) [RHEA:15889]
Member: lipid II isoglutaminyl synthase (glutamine-hydrolyzing) (EC 6.3.5.13). Genes: murT (LC20004_06030, A0A2D1KMV2)
  beta-D-GlcNAc-(1->4)-Mur2Ac(oyl-L-Ala-gamma-D-Glu-L-Lys-D-Ala-D-Ala)-di-trans,octa-cis-undecaprenyl diphosphate + L-glutamine + ATP + H2O = beta-D-GlcNAc-(1->4)-Mur2Ac(oyl-L-Ala-D-isoglutaminyl-L-Lys-D-Ala-D-Ala)-di-trans,octa-cis-undecaprenyl diphosphate + L-glutamate + ADP + phosphate + H(+) [RHEA:57928]
  beta-D-GlcNAc-(1->4)-Mur2Ac(oyl-L-Ala-gamma-D-O-P-Glu-L-Lys-D-Ala-D-Ala)-di-trans,octa-cis-undecaprenyl diphosphate + NH4(+) = beta-D-GlcNAc-(1->4)-Mur2Ac(oyl-L-Ala-D-isoglutaminyl-L-Lys-D-Ala-D-Ala)-di-trans,octa-cis-undecaprenyl diphosphate + phosphate + H(+) [RHEA:57932]
  beta-D-GlcNAc-(1->4)-Mur2Ac(oyl-L-Ala-gamma-D-Glu-L-Lys-D-Ala-D-Ala)-di-trans,octa-cis-undecaprenyl diphosphate + ATP = beta-D-GlcNAc-(1->4)-Mur2Ac(oyl-L-Ala-gamma-D-O-P-Glu-L-Lys-D-Ala-D-Ala)-di-trans,octa-cis-undecaprenyl diphosphate + ADP [RHEA:59488]
Other members. Genes: LC20004_02745 (A0A2D1KLA5), LC20004_04485 (A0A2D1KM45), LC20004_08850 (A0A2D1KPF6), murE (LC20004_04490, A0A2D1KSC4)
